Sucrose metabolism in Kosakonia arachidis

Class: Glycan biosynthesis. Proteins placed by automatic annotation (unreviewed entries).

Other members. Genes: SAMN05192562_101433 (A0A1I6YB66), SAMN05192562_10274 (A0A1I7ATZ7)
